Steroid biosynthesis in Pantherophis guttatus

Class: Lipid metabolism. Proteins placed by automatic annotation (unreviewed entries).

Other members. Genes: LOC117678655 (A0A6P9DJ29)
